A KEGG organism pathway
Organism: Chryseobacterium taihuense (Prokaryotes > Bacteria > Bacteroidota > Chryseobacterium)
The steps and any description are KEGG's general ones. This genome's genes are matched to them by orthology.
Only part of this genome's gene assignments is listed here.

Reaction sequence 1:
1) L-Methionine => S-Adenosyl-L-methionine. Orthophosphate + Diphosphate + S-Adenosyl-L-methionine <=> ATP + L-Methionine + H2O (R00177, EC 2.5.1.6). Catalysed by S-adenosylmethionine synthetase: metK (NCTC12078_01919).
2) S-Adenosyl-L-methionine => S-Adenosyl-L-homocysteine. S-Adenosyl-L-methionine + DNA cytosine <=> S-Adenosyl-L-homocysteine + 5-Methylcytosine in DNA (R04858, EC 2.1.1.37). Catalysed by DNA (cytosine-5)-methyltransferase 1: haeIIIM_1 (NCTC12078_01899), haeIIIM_2 (NCTC12078_02177).
3) S-Adenosyl-L-homocysteine => L-Homocysteine. S-Adenosyl-L-homocysteine + H2O <=> Adenosine + L-Homocysteine (R00192, EC 3.13.2.1). Catalysed by adenosylhomocysteinase: ahcY (NCTC12078_03306).
4) L-Serine + L-Homocysteine => L-Cystathionine. L-Serine + L-Homocysteine <=> L-Cystathionine + H2O (R01290, EC 4.2.1.22). Catalysed by cystathionine beta-synthase: cbs_1 (NCTC12078_00524), cbs_2 (NCTC12078_03361).

Reaction sequence 2 (genes listed for only part of it):
1) L-Aspartate => 4-Phospho-L-aspartate. ATP + L-Aspartate <=> ADP + 4-Phospho-L-aspartate (R00480, EC 2.7.2.4). Catalysed by aspartate kinase: lysC (NCTC12078_03454); bifunctional aspartokinase / homoserine dehydrogenase 1: thrA (NCTC12078_01619).
2) 4-Phospho-L-aspartate => L-Aspartate 4-semialdehyde. L-Aspartate 4-semialdehyde + Orthophosphate + NADP+ <=> 4-Phospho-L-aspartate + NADPH + H+ (R02291, EC 1.2.1.11). Catalysed by aspartate-semialdehyde dehydrogenase: asd (NCTC12078_02609).
3) L-Aspartate 4-semialdehyde <=> L-Homoserine. L-Homoserine + NAD+ <=> L-Aspartate 4-semialdehyde + NADH + H+ (R01773, EC 1.1.1.3). Catalysed by bifunctional aspartokinase / homoserine dehydrogenase 1: thrA. Alternatively: L-Homoserine + NADP+ <=> L-Aspartate 4-semialdehyde + NADPH + H+ (R01775, EC 1.1.1.3). Catalysed by bifunctional aspartokinase / homoserine dehydrogenase 1: thrA.
4) L-Homoserine <=> O-Succinyl-L-homoserine. Succinyl-CoA + L-Homoserine <=> CoA + O-Succinyl-L-homoserine (R01777, EC 2.3.1.46). Catalysed by homoserine O-acetyltransferase/O-succinyltransferase: metX (NCTC12078_01620).
5) O-Succinyl-L-homoserine => L-Cystathionine. Reaction R03260.
6) From the product of step 3: L-Homoserine => O-Phospho-L-homoserine. Reaction R01771.
7) O-Phospho-L-homoserine => L-Cystathionine. Reaction R13363.
8) L-Cystathionine => L-Homocysteine. Reaction R01286.
9) L-Homocysteine => L-Methionine. 5-Methyltetrahydrofolate + L-Homocysteine <=> Tetrahydrofolate + L-Methionine (R00946, EC 2.1.1.13). Catalysed by 5-methyltetrahydrofolate--homocysteine methyltransferase: metH_1 (NCTC12078_01615), metH_2 (NCTC12078_01617).

Further reactions:
S-Adenosyl-L-methionine => S-Adenosylmethioninamine. S-Adenosyl-L-methionine + H+ <=> S-Adenosylmethioninamine + CO2 (R00178, EC 4.1.1.50). Catalysed by S-adenosylmethionine decarboxylase: speH (NCTC12078_03267).
S-Adenosylmethioninamine => 5'-Methylthioadenosine. S-Adenosylmethioninamine + Putrescine <=> 5'-Methylthioadenosine + Spermidine (R01920, EC 2.5.1.16). Catalysed by spermidine synthase: speE (NCTC12078_03271).
5'-Methylthioadenosine => 5-Methylthio-D-ribose. 5'-Methylthioadenosine + H2O <=> Adenine + 5-Methylthio-D-ribose (R01401, EC 3.2.2.9). Catalysed by adenosylhomocysteine nucleosidase: mtnN (NCTC12078_00617).
S-Adenosyl-L-homocysteine => S-Ribosyl-L-homocysteine. S-Adenosyl-L-homocysteine + H2O <=> S-Ribosyl-L-homocysteine + Adenine (R00194, EC 3.2.2.9). Catalysed by adenosylhomocysteine nucleosidase: mtnN.
L-Cystathionine <=> L-Cysteine. L-Cystathionine + H2O <=> L-Cysteine + Ammonia + 2-Oxobutanoate (R01001, EC 4.4.1.1). Catalysed by cystathionine gamma-lyase: metC (NCTC12078_00231).
L-Serine <=> O-Acetyl-L-serine. L-Serine + Acetyl-CoA <=> O-Acetyl-L-serine + CoA (R00586, EC 2.3.1.30). Catalysed by serine O-acetyltransferase: cysE (NCTC12078_02632).
L-Methionine => Methanethiol. L-Methionine + H2O <=> Methanethiol + Ammonia + 2-Oxobutanoate (R00654, EC 4.4.1.11). Catalysed by methionine-gamma-lyase: mccB (NCTC12078_00826).
L-Homoserine => O-Acetyl-L-homoserine. Acetyl-CoA + L-Homoserine <=> CoA + O-Acetyl-L-homoserine (R01776, EC 2.3.1.31). Catalysed by homoserine O-acetyltransferase/O-succinyltransferase: metX.
2-Oxobutanoate <=> (S)-2-Aminobutanoate. (S)-2-Aminobutanoate + 2-Oxoglutarate <=> 2-Oxobutanoate + L-Glutamate (R10991, EC 2.6.1.42). Catalysed by branched-chain amino acid aminotransferase: ilvK (NCTC12078_00358).
O-Succinyl-L-homoserine => L-Homocysteine. O-Succinyl-L-homoserine + Hydrogen sulfide <=> L-Homocysteine + Succinate (R01288, EC 2.5.1.-). Catalysed by O-succinylhomoserine sulfhydrylase: metZ (NCTC12078_01618).
L-Cysteine <=> Pyruvate. L-Cysteine + H2O <=> Hydrogen sulfide + Pyruvate + Ammonia (R00782, EC 4.4.1.1). Catalysed by cystathionine gamma-lyase: metC.
3-Sulfino-L-alanine => 3-Sulfinylpyruvate. 3-Sulfino-L-alanine + 2-Oxoglutarate <=> 3-Sulfinylpyruvate + L-Glutamate (R02619, EC 2.6.1.1). Catalysed by aspartate aminotransferase: NCTC12078_00653, NCTC12078_00700, aspC (NCTC12078_03242).
Mercaptopyruvate => Pyruvate. Mercaptopyruvate + Thioredoxin <=> Hydrogen sulfide + Pyruvate + Thioredoxin disulfide (R03105, EC 2.8.1.2). Catalysed by thiosulfate/3-mercaptopyruvate sulfurtransferase: sseA (NCTC12078_02393).
L-Cysteine <=> Mercaptopyruvate. L-Cysteine + 2-Oxoglutarate <=> Mercaptopyruvate + Glutamate (R00896, EC 2.6.1.1). Catalysed by aspartate aminotransferase: NCTC12078_00653, NCTC12078_00700, aspC.
L-Cysteate <=> 3-Sulfopyruvate. L-Cysteate + 2-Oxoglutarate <=> 3-Sulfopyruvate + L-Glutamate (R02433, EC 2.6.1.1). Catalysed by aspartate aminotransferase: NCTC12078_00653, NCTC12078_00700, aspC.
L-Cystine => Thiocysteine. L-Cystine + H2O <=> Pyruvate + Ammonia + Thiocysteine (R02408, EC 4.4.1.1). Catalysed by cystathionine gamma-lyase: metC.
L-Serine => Dehydroalanine. L-Serine <=> Dehydroalanine + H2O (R00590, EC 4.3.1.17). Catalysed by L-serine dehydratase: tdcG (NCTC12078_03483).
O-Phospho-L-serine <=> 3-Phosphonooxypyruvate. O-Phospho-L-serine + 2-Oxoglutarate <=> 3-Phosphonooxypyruvate + L-Glutamate (R04173, EC 2.6.1.52). Catalysed by phosphoserine aminotransferase: serC (NCTC12078_00623).
3-Phosphonooxypyruvate <=> 3-Phospho-D-glycerate. 3-Phospho-D-glycerate + NAD+ <=> 3-Phosphonooxypyruvate + NADH + H+ (R01513, EC 1.1.1.95). Catalysed by D-3-phosphoglycerate dehydrogenase / 2-oxoglutarate reductase: serA_1 (NCTC12078_00624), serA_2 (NCTC12078_01149), vanH (NCTC12078_01908).
1-Aminocyclopropane-1-carboxylate => 2-Oxobutanoate. 1-Aminocyclopropane-1-carboxylate + H2O <=> 2-Oxobutanoate + Ammonia (R00997, EC 3.5.99.7). Catalysed by 1-aminocyclopropane-1-carboxylate deaminase: dcyD (NCTC12078_03369).
L-Methionine S-oxide => L-Methionine. L-Methionine + Thioredoxin disulfide + H2O <=> L-Methionine S-oxide + Thioredoxin (R02025, EC 1.8.4.14). Catalysed by L-methionine (R)-S-oxide reductase: msrC (NCTC12078_03395).
(2R)-3-Sulfolactate <=> 3-Sulfopyruvate. (2R)-3-Sulfolactate + NAD+ <=> 3-Sulfopyruvate + NADH + H+ (R07136, EC 1.1.1.37). Catalysed by malate dehydrogenase: mdh (NCTC12078_00059).

This pathway is Cysteine and methionine metabolism - Chryseobacterium taihuense.
KEGG pathway ctai00270
Class: Metabolism > Amino acid metabolism

Modules complete in this genome:
Methionine degradation (M00035)
Cysteine biosynthesis, homocysteine + serine => cysteine (M00338)
